CTP biosynthesis via de novo pathway in Streptomyces aurantiacus JA 4570

Class: Pyrimidine metabolism. Proteins placed by automatic annotation (unreviewed entries).

Sub-pathway: UDP from UMP (UMPK route)
Step 1 of 1: UMP kinase (EC 2.7.4.22). Genes: pyrH (STRAU_3895, S4ANM7)
  UMP + ATP = UDP + ADP [RHEA:24400]

Sub-pathway: CTP from UDP
Step 2 of 2: CTP synthase (glutamine hydrolyzing) (EC 6.3.4.2). Genes: STRAU_4142 (S3ZGN1)
  UTP + L-glutamine + ATP + H2O = CTP + L-glutamate + ADP + phosphate + 2 H(+) [RHEA:26426]
Step 2 of 2: CTP synthase (glutamine hydrolyzing) (EC 6.3.4.2). Genes: pyrG (STRAU_2311, S3ZN66)
  UTP + L-glutamine + ATP + H2O = CTP + L-glutamate + ADP + phosphate + 2 H(+) [RHEA:26426]
  UTP + NH4(+) + ATP = CTP + ADP + phosphate + 2 H(+) [RHEA:16597]
  L-glutamine + H2O = L-glutamate + NH4(+) [RHEA:15889]
